A KEGG organism pathway
Organism: Brachybacterium faecium (Prokaryotes > Bacteria > Actinomycetota > Brachybacterium)
Projected from a reference pathway through KEGG orthologs, so not all of it need apply to this organism.

[Reaction sequence 1 (genes listed for only part of it)]
1) Chorismate <=> Isochorismate (R01717, EC 5.4.4.2). Catalysed by menaquinone-specific isochorismate synthase: Bfae_24140.
2) Isochorismate => 2-Succinyl-5-enolpyruvyl-6-hydroxy-3-cyclohexene-1-carboxylate. Isochorismate + 2-Oxoglutarate <=> 2-Succinyl-5-enolpyruvyl-6-hydroxy-3-cyclohexene-1-carboxylate + CO2 (R08165, EC 2.2.1.9). Catalysed by 2-succinyl-5-enolpyruvyl-6-hydroxy-3-cyclohexene-1-carboxylate synthase: Bfae_24160.
3) 2-Succinyl-5-enolpyruvyl-6-hydroxy-3-cyclohexene-1-carboxylate => (1R,6R)-6-Hydroxy-2-succinylcyclohexa-2,4-diene-1-carboxylate. Reaction R08166. No gene is listed for this step.
4) (1R,6R)-6-Hydroxy-2-succinylcyclohexa-2,4-diene-1-carboxylate => 2-Succinylbenzoate. 2-Succinylbenzoate + H2O <=> (1R,6R)-6-Hydroxy-2-succinylcyclohexa-2,4-diene-1-carboxylate (R04031, EC 4.2.1.113). Catalysed by o-succinylbenzoate synthase: Bfae_24170.
5) 2-Succinylbenzoate => 2-Succinylbenzoyl-CoA. ATP + 2-Succinylbenzoate + CoA <=> AMP + Diphosphate + 2-Succinylbenzoyl-CoA (R04030, EC 6.2.1.26). Catalysed by o-succinylbenzoate---CoA ligase: Bfae_24190.
6) 2-Succinylbenzoyl-CoA <=> 1,4-Dihydroxy-2-naphthoyl-CoA. 2-Succinylbenzoyl-CoA <=> 1,4-Dihydroxy-2-naphthoyl-CoA + H2O (R07263, EC 4.1.3.36). Catalysed by naphthoate synthase: Bfae_24180.
7) 1,4-Dihydroxy-2-naphthoyl-CoA => 1,4-Dihydroxy-2-naphthoate. Reaction R07262. No gene is listed for this step.
8) 1,4-Dihydroxy-2-naphthoate + all-trans-Polyprenyl diphosphate => Demethylmenaquinol. all-trans-Polyprenyl diphosphate + 1,4-Dihydroxy-2-naphthoate <=> Demethylmenaquinol + Diphosphate + CO2 (R10757, EC 2.5.1.74). Catalysed by 1,4-dihydroxy-2-naphthoate polyprenyltransferase: Bfae_24200.
9) Demethylmenaquinol => Menaquinol. Demethylmenaquinol + S-Adenosyl-L-methionine <=> Menaquinol + S-Adenosyl-L-homocysteine (R09736, EC 2.1.1.163). Catalysed by demethylmenaquinone methyltransferase / 2-methoxy-6-polyprenyl-1,4-benzoquinol methylase: Bfae_13540.

[Further reactions]
- 2-Methoxy-6-all-trans-polyprenyl-1,4-benzoquinol => 5-Methoxy-2-methyl-3-(all-trans-polyprenyl)benzene-1,4-diol. S-Adenosyl-L-methionine + 2-Methoxy-6-all-trans-polyprenyl-1,4-benzoquinol <=> S-Adenosyl-L-homocysteine + 5-Methoxy-2-methyl-3-(all-trans-polyprenyl)benzene-1,4-diol (R09737, EC 2.1.1.201). Catalysed by demethylmenaquinone methyltransferase / 2-methoxy-6-polyprenyl-1,4-benzoquinol methylase: Bfae_13540.
- 2-Polyprenyl-6-methoxy-1,4-benzoquinone + S-Adenosyl-L-methionine <=> 2-Polyprenyl-3-methyl-6-methoxy-1,4-benzoquinone + S-Adenosyl-L-homocysteine (R08774). Catalysed by demethylmenaquinone methyltransferase / 2-methoxy-6-polyprenyl-1,4-benzoquinol methylase: Bfae_13540.

Name of this pathway: Ubiquinone and other terpenoid-quinone biosynthesis - Brachybacterium faecium
KEGG pathway bfa00130
Class: Metabolism > Metabolism of cofactors and vitamins
